FMN biosynthesis in Parasphingorhabdus halotolerans

Class: Cofactor biosynthesis. Proteins placed by automatic annotation (unreviewed entries).

Sub-pathway: FMN from riboflavin (ATP route)
Step 1 of 1: riboflavin kinase (EC 2.7.1.26); FAD synthase (EC 2.7.7.2). Genes: HF685_12415 (A0A6H2DQF3)
  riboflavin + ATP = FMN + ADP + H(+) [RHEA:14357]
  FMN + ATP + H(+) = FAD + diphosphate [RHEA:17237]
